Pathway: beta-Lactam resistance - Microlunatus elymi
KEGG pathway mik01501
Organism: Microlunatus elymi (Prokaryotes > Bacteria > Actinomycetota > Microlunatus)
The steps and any description are KEGG's general ones. This genome's genes are matched to them by orthology.
Only part of this genome's gene assignments is listed here.
Class: Human Diseases > Drug resistance: antimicrobial

[Interactions and regulation (reference wiring, genes placed by orthology)]
* FOE78_13670 [penP] inhibits beta-Lactam antibiotics.
* beta-Lactam antibiotics indirectly activates FOE78_19820 [oppD].
* FOE78_19820 [oppD] indirectly activates FOE78_19765 [nagZ].

[Genes]
* FOE78_19765: glycoside hydrolase family 3 protein [K01207; EC 3.2.1.52]
* FOE78_19820: ABC transporter ATP-binding protein [K15583]
* FOE78_13670: serine hydrolase [K17836; EC 3.5.2.6]

[Modules complete in this genome]
* beta-Lactam resistance, Bla system (M00627)
